Organism: Penelope pileata. Proteins placed by automatic annotation (unreviewed entries).

Sub-pathway: phosphatidylcholine from phosphocholine
Step 1 of 2: choline-phosphate cytidylyltransferase (EC 2.7.7.15). Genes: Pcyt1a (PENPIL_R05461, A0A851P055), Pcyt1b (PENPIL_R08731, A0A851P811)
  phosphocholine + CTP + H(+) = CDP-choline + diphosphate [RHEA:18997]

Not placed at a step:
Member. Genes: Pemt (PENPIL_R09569, A0A851P3J5)
  1,2-di-(9Z,12Z,15Z-octadecatrienoyl)-sn-glycero-3-phospho-N-methylethanolamine + S-adenosyl-L-methionine = 1,2-di-(9Z,12Z,15Z-octadecatrienoyl)-sn-glycero-3-phospho-N,N-dimethylethanolamine + S-adenosyl-L-homocysteine + H(+) [RHEA:70755]
  1,2-di-(9Z-octadecenoyl)-sn-glycero-3-phospho-N,N-dimethylethanolamine + S-adenosyl-L-methionine = 1,2-di-(9Z-octadecenoyl)-sn-glycero-3-phosphocholine + S-adenosyl-L-homocysteine + H(+) [RHEA:70623]
  1,2-di-(9Z,12Z,15Z-octadecatrienoyl)-sn-glycero-3-phospho-N,N-dimethylethanolamine + S-adenosyl-L-methionine = 1,2-di-(9Z,12Z,15Z-octadecatrienoyl)-sn-glycero-3-phosphocholine + S-adenosyl-L-homocysteine + H(+) [RHEA:70759]
  1,2-di-(9Z,12Z-octadecadienoyl)-sn-glycero-3-phospho-N-methylethanolamine + S-adenosyl-L-methionine = 1,2-di-(9Z,12Z-octadecadienoyl)-sn-glycero-3-phospho-N,N-dimethylethanolamine + S-adenosyl-L-homocysteine + H(+) [RHEA:70743]
  1-hexadecanoyl-2-(4Z,7Z,10Z,13Z,16Z,19Z-docosahexaenoyl)-sn-glycero-3-phospho-N,N-dimethylethanolamine + S-adenosyl-L-methionine = 1-hexadecanoyl-2-(4Z,7Z,10Z,13Z,16Z,19Z-docosahexaenoyl)-sn-glycero-3-phosphocholine + S-adenosyl-L-homocysteine + H(+) [RHEA:70771]
  1-hexadecanoyl-2-(4Z,7Z,10Z,13Z,16Z,19Z-docosahexaenoyl)-sn-glycero-3-phosphoethanolamine + S-adenosyl-L-methionine = 1-hexadecanoyl-2-(4Z,7Z,10Z,13Z,16Z,19Z-docosahexaenoyl)-sn-glycero-3-phospho-N-methylethanolamine + S-adenosyl-L-homocysteine + H(+) [RHEA:70763]
  1,2-di-(9Z,12Z-octadecadienoyl)-sn-glycero-3-phosphoethanolamine + S-adenosyl-L-methionine = 1,2-di-(9Z,12Z-octadecadienoyl)-sn-glycero-3-phospho-N-methylethanolamine + S-adenosyl-L-homocysteine + H(+) [RHEA:70739]
  1,2-di-(9Z,12Z-octadecadienoyl)-sn-glycero-3-phospho-N,N-dimethylethanolamine + S-adenosyl-L-methionine = 1,2-di-(9Z,12Z-octadecadienoyl)-sn-glycero-3-phosphocholine + S-adenosyl-L-homocysteine + H(+) [RHEA:70747]
  1-hexadecanoyl-2-(4Z,7Z,10Z,13Z,16Z,19Z-docosahexaenoyl)-sn-glycero-3-phospho-N-methylethanolamine + S-adenosyl-L-methionine = 1-hexadecanoyl-2-(4Z,7Z,10Z,13Z,16Z,19Z-docosahexaenoyl)-sn-glycero-3-phospho-N,N-dimethylethanolamine + S-adenosyl-L-homocysteine + H(+) [RHEA:70767]
  1,2-di-(9Z-octadecenoyl)-sn-glycero-3-phospho-N-methylethanolamine + S-adenosyl-L-methionine = 1,2-di-(9Z-octadecenoyl)-sn-glycero-3-phospho-N,N-dimethylethanolamine + S-adenosyl-L-homocysteine + H(+) [RHEA:46112]
  1,2-di-(9Z,12Z,15Z-octadecatrienoyl)-sn-glycero-3-phosphoethanolamine + S-adenosyl-L-methionine = 1,2-di-(9Z,12Z,15Z-octadecatrienoyl)-sn-glycero-3-phospho-N-methylethanolamine + S-adenosyl-L-homocysteine + H(+) [RHEA:70751]
  1,2-di-(9Z-octadecenoyl)-sn-glycero-3-phosphoethanolamine + S-adenosyl-L-methionine = 1,2-di-(9Z-octadecenoyl)-sn-glycero-3-phospho-N-methylethanolamine + S-adenosyl-L-homocysteine + H(+) [RHEA:70619]

Pathway: phosphatidylcholine biosynthesis (phospholipid metabolism) in Penelope pileata.
